Pathway: Alanine, aspartate and glutamate metabolism - Gordonia bronchialis
KEGG pathway gbr00250
Organism: Gordonia bronchialis (Prokaryotes > Bacteria > Actinomycetota > Gordonia)
Genes are placed on KEGG's reference pathway by orthology. The organism may not use every step.
Class: Metabolism > Amino acid metabolism

## GABA (gamma-Aminobutyrate) shunt (module M00027, partly present)
Step 1: L-Glutamate => 4-Aminobutanoate. Reaction R00261. No gene is listed for this step.
Step 2: 4-Aminobutanoate <=> Succinate semialdehyde. 4-Aminobutanoate + 2-Oxoglutarate <=> Succinate semialdehyde + L-Glutamate (R01648, EC 2.6.1.19). Catalysed by 4-aminobutyrate aminotransferase: Gbro_4074.
Step 3: Succinate semialdehyde => Succinate. Succinate semialdehyde + NAD+ + H2O <=> Succinate + NADH + H+ (R00713, EC 1.2.1.16). Catalysed by succinate-semialdehyde dehydrogenase / glutarate-semialdehyde dehydrogenase: Gbro_0137, Gbro_2797, Gbro_2911, Gbro_4076. Alternatively: Succinate semialdehyde + NADP+ + H2O <=> Succinate + NADPH + H+ (R00714, EC 1.2.1.16, 1.2.1.79). Catalysed by succinate-semialdehyde dehydrogenase / glutarate-semialdehyde dehydrogenase: Gbro_0137, Gbro_2797, Gbro_2911, Gbro_4076.

## Further reactions
  L-Glutamate <=> Ammonia + 2-Oxoglutarate. L-Glutamate + NAD+ + H2O <=> 2-Oxoglutarate + Ammonia + NADH + H+ (R00243, EC 1.4.1.2). Catalysed by glutamate dehydrogenase: Gbro_2027.
  L-Glutamate <=> Ammonia + 2-Oxoglutarate. L-Glutamate + NADP+ + H2O <=> 2-Oxoglutarate + Ammonia + NADPH + H+ (R00248, EC 1.4.1.13, 1.4.1.4). Catalysed by glutamate dehydrogenase (NADP+): Gbro_4667; glutamate synthase (NADPH) large chain: Gbro_0118, Gbro_2942; glutamate synthase (NADPH) small chain: Gbro_0119, Gbro_2941.
  L-Glutamine + 2-Oxoglutarate => L-Glutamate. 2 L-Glutamate + NADP+ <=> L-Glutamine + 2-Oxoglutarate + NADPH + H+ (R00114, EC 1.4.1.13). Catalysed by glutamate synthase (NADPH) large chain: Gbro_0118, Gbro_2942; glutamate synthase (NADPH) small chain: Gbro_0119, Gbro_2941.
  L-Glutamate => L-Glutamine. ATP + L-Glutamate + Ammonia <=> ADP + Orthophosphate + L-Glutamine (R00253, EC 6.3.1.2). Catalysed by glutamine synthetase: Gbro_1311, Gbro_3080, Gbro_3089, Gbro_4807.
  L-Glutamine => Ammonia + L-Glutamate. L-Glutamine + H2O <=> L-Glutamate + Ammonia (R00256, EC 3.5.1.2, 6.3.5.5). Catalysed by glutaminase: Gbro_0080, Gbro_1945; carbamoyl-phosphate synthase large subunit: Gbro_2340; carbamoyl-phosphate synthase small subunit: Gbro_2339; phosphoribosylformylglycinamidine synthase subunit PurQ / glutaminase: Gbro_0847.
  L-Glutamine => Carbamoyl phosphate. 2 ATP + L-Glutamine + HCO3- + H2O <=> 2 ADP + Orthophosphate + L-Glutamate + Carbamoyl phosphate (R00575, EC 6.3.5.5). Catalysed by carbamoyl-phosphate synthase large subunit: Gbro_2340; carbamoyl-phosphate synthase small subunit: Gbro_2339.
  L-Glutamine => D-Glucosamine 6-phosphate. L-Glutamine + D-Fructose 6-phosphate <=> L-Glutamate + D-Glucosamine 6-phosphate (R00768, EC 2.6.1.16). Catalysed by glutamine---fructose-6-phosphate transaminase (isomerizing): Gbro_1709.
  L-Glutamine => 5-Phosphoribosylamine. 5-Phosphoribosylamine + Diphosphate + L-Glutamate <=> L-Glutamine + 5-Phospho-alpha-D-ribose 1-diphosphate + H2O (R01072, EC 2.4.2.14). Catalysed by amidophosphoribosyltransferase: Gbro_0948.
  (S)-1-Pyrroline-5-carboxylate <=> L-Glutamate. (S)-1-Pyrroline-5-carboxylate + NAD+ + 2 H2O <=> L-Glutamate + NADH + H+ (R00707, EC 1.2.1.88). Catalysed by 1-pyrroline-5-carboxylate dehydrogenase: Gbro_1296.
  (S)-1-Pyrroline-5-carboxylate <=> L-Glutamate. (S)-1-Pyrroline-5-carboxylate + NADP+ + 2 H2O <=> L-Glutamate + NADPH + H+ (R00708, EC 1.2.1.88). Catalysed by 1-pyrroline-5-carboxylate dehydrogenase: Gbro_1296.
  L-Alanine <=> Pyruvate. L-Alanine + 2-Oxoglutarate <=> Pyruvate + L-Glutamate (R00258, EC 2.6.1.2). Catalysed by alanine-synthesizing transaminase: Gbro_4338.
  Pyruvate => L-Alanine. L-Alanine + NAD+ + H2O <=> Pyruvate + Ammonia + NADH + H+ (R00396, EC 1.4.1.1). Catalysed by alanine dehydrogenase: Gbro_2170.
  L-Aspartate => Oxaloacetate. L-Aspartate + H2O + Oxygen <=> Oxaloacetate + Ammonia + Hydrogen peroxide (R00357, EC 1.4.3.16). Catalysed by L-aspartate oxidase: Gbro_4551.
  L-Asparagine => L-Aspartate. L-Asparagine + H2O <=> L-Aspartate + Ammonia (R00485, EC 3.5.1.1). Catalysed by L-asparaginase: Gbro_2999.
  L-Aspartate <=> L-Asparagine. ATP + L-Aspartate + L-Glutamine + H2O <=> AMP + Diphosphate + L-Asparagine + L-Glutamate (R00578, EC 6.3.5.4). Catalysed by asparagine synthase (glutamine-hydrolysing): Gbro_3062, Gbro_3766.
  L-Aspartate => N6-(1,2-Dicarboxyethyl)-AMP. GTP + IMP + L-Aspartate <=> GDP + Orthophosphate + N6-(1,2-Dicarboxyethyl)-AMP (R01135, EC 6.3.4.4). Catalysed by adenylosuccinate synthase: Gbro_4054.
  N6-(1,2-Dicarboxyethyl)-AMP => Fumarate. N6-(1,2-Dicarboxyethyl)-AMP <=> Fumarate + AMP (R01083, EC 4.3.2.2). Catalysed by adenylosuccinate lyase: Gbro_0838.
  L-Aspartate => N-Carbamoyl-L-aspartate. Carbamoyl phosphate + L-Aspartate <=> Orthophosphate + N-Carbamoyl-L-aspartate (R01397, EC 2.1.3.2). Catalysed by aspartate carbamoyltransferase catalytic subunit: Gbro_2336.
  L-Aspartate => N-(L-Arginino)succinate. ATP + L-Citrulline + L-Aspartate <=> AMP + Diphosphate + N-(L-Arginino)succinate (R01954, EC 6.3.4.5). Catalysed by argininosuccinate synthase: Gbro_2835.
  N-(L-Arginino)succinate => Fumarate. N-(L-Arginino)succinate <=> Fumarate + L-Arginine (R01086, EC 4.3.2.1). Catalysed by argininosuccinate lyase: Gbro_2834.
